Ligases: forming carbon-oxygen bonds (EC 6.1) in the metabolic network rhea_ARATH of Arabidopsis thaliana (Mouse-ear cress)

- tyrosine--tRNA ligase: tRNA(Tyr) + ATP + L-tyrosine <=> diphosphate + AMP + L-Tyrosyl-tRNA(Tyr) [generic compartment 1]. Genes: AT2G33840 or AT1G28350 or EMB2768. EC 6.1.1.1
- valine--tRNA ligase: tRNA(Val) + L-valine + ATP <=> diphosphate + AMP + L-Valyl-tRNA(Val) [generic compartment 1]. Genes: TWN2 or EMB2247. EC 6.1.1.9
- isoleucine--tRNA ligase: tRNA(Ile) + L-isoleucine + ATP <=> diphosphate + AMP + L-Isoleucyl-tRNA(Ile) [generic compartment 1]. Genes: AT4G10320 or OVA2. EC 6.1.1.5
- asparagine--tRNA ligase: tRNA(Asn) + L-asparagine + ATP <=> diphosphate + AMP + L-Asparaginyl-tRNA(Asn) [generic compartment 1]. Genes: SYNC1 or SYNC3 or NS2 or NS1. EC 6.1.1.22
- leucine--tRNA ligase: tRNA(Leu) + L-leucine + ATP <=> diphosphate + AMP + L-Leucyl-tRNA(Leu) [generic compartment 1]. Genes: AT1G09620 or EMB2369. EC 6.1.1.4
- serine--tRNA ligase: tRNA(Ser) + ATP + L-serine <=> L-seryl-tRNA(Ser) + diphosphate + AMP [generic compartment 1]. Genes: AT5G27470 or SRS. EC 6.1.1.11
- alanine--tRNA ligase: tRNA(Ala) + L-alanine + ATP <=> diphosphate + AMP + L-Alanyl-tRNA(Ala) [generic compartment 1]. Genes: EMB1030 or ALATS. EC 6.1.1.7
- methionine--tRNA ligase: tRNA(Met) + ATP + L-methionine <=> diphosphate + AMP + L-Methionyl-tRNA (Met) [generic compartment 1]. Genes: AT4G13780 or OVA1. EC 6.1.1.10
- proline--tRNA ligase: tRNA(Pro) + L-proline + ATP <=> diphosphate + AMP + L-Prolyl-tRNA(Pro) [generic compartment 1]. Genes: AT3G62120 or OVA6. EC 6.1.1.15
- glycine--tRNA ligase: tRNA(Gly) + ATP + glycine <=> diphosphate + AMP + Glycyl-tRNA(Gly) [generic compartment 1]. Genes: AT1G29870 or AT1G29880 or EDD1. EC 6.1.1.14
- histidine--tRNA ligase: tRNA(His) + L-histidine + ATP <=> diphosphate + AMP + L-Histidyl-tRNA(His) [generic compartment 1]. Genes: AT3G02760 or HRS1. EC 6.1.1.21
- cysteine--tRNA ligase: tRNA(Cys) + ATP + L-cysteine <=> diphosphate + AMP + L-Cysteinyl-tRNA(Cys) [generic compartment 1]. Genes: AT3G56300 or AT5G38830 or SYCO ARATH. EC 6.1.1.16
- phenylalanine--tRNA ligase: tRNA(Phe) + ATP + L-phenylalanine <=> diphosphate + AMP + L-Phenylalanyl-tRNA(Phe) [generic compartment 1]. Genes: AT3G58140 or AT4G39280 or AT1G72550. EC 6.1.1.20
- aspartate--tRNA ligase: tRNA(Asp) + L-aspartate + ATP <=> diphosphate + AMP + L-Aspartyl-tRNA(Asp) [generic compartment 1]. Genes: AT4G26870 or AT4G31180 or AT4G33760. EC 6.1.1.12
- glutamine--tRNA ligase: tRNA(Gln) + ATP + L-glutamine <=> diphosphate + AMP + L-Glutaminyl-tRNA(Gln) [generic compartment 1]. Genes: OVA9. EC 6.1.1.18
- arginine--tRNA ligase: tRNA(Arg) + ATP + L-arginine <=> diphosphate + AMP + L-Arginyl-tRNA(Arg) [generic compartment 1]. Genes: AT1G66530 or emb1027. EC 6.1.1.19
- lysine--tRNA ligase: L-lysyl-tRNA(Lys) + diphosphate + AMP <=> tRNA(Lys) + L-lysine + ATP [generic compartment 1]. Genes: ATKRS-1 or OVA5. EC 6.1.1.6
- glutamate--tRNA ligase: tRNA(Glu) + ATP + L-glutamate <=> diphosphate + AMP + L-Glutamyl-tRNA(Glu) [generic compartment 1]. Genes: AT5G26710 or ERS. EC 6.1.1.17
- tryptophan--tRNA ligase: tRNA(Trp) + L-tryptophan + ATP <=> diphosphate + AMP + L-Tryptophanyl-tRNA(Trp) [generic compartment 1]. Genes: AT3G04600 or OVA4. EC 6.1.1.2
- threonine--tRNA ligase: tRNA(Thr) + ATP + L-threonine <=> diphosphate + AMP + L-Threonyl-tRNA(Thr) [generic compartment 1]. Genes: AT1G17960 or AT5G26830 or EMB2761. EC 6.1.1.3
- serine--tRNA ligase: tRNA(Sec) + ATP + L-serine <=> L-seryl-tRNA(Sec) + diphosphate + AMP [generic compartment 1]. Genes: SRS. EC 6.1.1.11
